MapMan bin: Cell cycle organisation > organelle division > mitochondrion and peroxisome division > peroxisomal fission factor (PEX11)
Species: Arabidopsis thaliana
Database: MapMan bin assignment (PLAZA 5.0)
Identifier: 13.6.2.5
Parent bin: Cell cycle organisation > organelle division > mitochondrion and peroxisome division

Genes assigned to this bin (5):
PEX11A, PEX11B, PEX11C, PEX11D, PEX11E
